Organism: Trochodendron aralioides
Source: MapMan bin assignment (PLAZA 5.0)

Genes assigned to this bin (3):
- TAR369G0451
- TAR623G0782
- TAR629G0789

MapMan bin: Protein translocation > mitochondrion > inner mitochondrion membrane TIM translocation system > component Tim23
Identifier: 23.2.3.5
Parent bin: Protein translocation > mitochondrion > inner mitochondrion membrane TIM translocation system
